Organism: Solanum tuberosum
Source: MapMan bin assignment (Mercator4 v7, UniTato) (part 9 of 25)

Annotated, continued:
Soltu.DM.01G002990, Soltu.DM.01G003000, Soltu.DM.01G003010, Soltu.DM.01G003020, Soltu.DM.01G003030, Soltu.DM.01G003040, Soltu.DM.01G003050, Soltu.DM.01G003060, Soltu.DM.01G003070, Soltu.DM.01G003090, Soltu.DM.01G003110, Soltu.DM.01G003130, Soltu.DM.01G003150, Soltu.DM.01G003170, Soltu.DM.01G003180, Soltu.DM.01G003210, Soltu.DM.01G003230, Soltu.DM.01G003240, Soltu.DM.01G003290, Soltu.DM.01G003310, Soltu.DM.01G003360, Soltu.DM.01G003370, Soltu.DM.01G003380, Soltu.DM.01G003390, Soltu.DM.01G003400,
Soltu.DM.01G003560, Soltu.DM.01G003580, Soltu.DM.01G003590, Soltu.DM.01G003620, Soltu.DM.01G003650, Soltu.DM.01G003660, Soltu.DM.01G003680, Soltu.DM.01G003690, Soltu.DM.01G003700, Soltu.DM.01G003720, Soltu.DM.01G003730, Soltu.DM.01G003740, Soltu.DM.01G003760, Soltu.DM.01G003770, Soltu.DM.01G003780, Soltu.DM.01G003790, Soltu.DM.01G003800, Soltu.DM.01G003840, Soltu.DM.01G003860, Soltu.DM.01G003900, Soltu.DM.01G003940, Soltu.DM.01G003980, Soltu.DM.01G003990, Soltu.DM.01G004000, Soltu.DM.01G004010,
Soltu.DM.01G004020, Soltu.DM.01G004030, Soltu.DM.01G004040, Soltu.DM.01G004050, Soltu.DM.01G004060, Soltu.DM.01G004070, Soltu.DM.01G004080, Soltu.DM.01G004090, Soltu.DM.01G004100, Soltu.DM.01G004110, Soltu.DM.01G004120, Soltu.DM.01G004130, Soltu.DM.01G004140, Soltu.DM.01G004150, Soltu.DM.01G004160, Soltu.DM.01G004170, Soltu.DM.01G004180, Soltu.DM.01G004190, Soltu.DM.01G004200, Soltu.DM.01G004210, Soltu.DM.01G004220, Soltu.DM.01G004230, Soltu.DM.01G004240, Soltu.DM.01G004250, Soltu.DM.01G004260,
Soltu.DM.01G004270, Soltu.DM.01G004280, Soltu.DM.01G004290, Soltu.DM.01G004300, Soltu.DM.01G004310, Soltu.DM.01G004320, Soltu.DM.01G004330, Soltu.DM.01G004340, Soltu.DM.01G004350, Soltu.DM.01G004360, Soltu.DM.01G004370, Soltu.DM.01G004380, Soltu.DM.01G004390, Soltu.DM.01G004400, Soltu.DM.01G004410, Soltu.DM.01G004420, Soltu.DM.01G004430, Soltu.DM.01G004440, Soltu.DM.01G004450, Soltu.DM.01G004460, Soltu.DM.01G004470, Soltu.DM.01G004480, Soltu.DM.01G004490, Soltu.DM.01G004500, Soltu.DM.01G004510,
Soltu.DM.01G004520, Soltu.DM.01G004530, Soltu.DM.01G004550, Soltu.DM.01G004560, Soltu.DM.01G004580, Soltu.DM.01G004590, Soltu.DM.01G004600, Soltu.DM.01G004610, Soltu.DM.01G004660, Soltu.DM.01G004670, Soltu.DM.01G004680, Soltu.DM.01G004720, Soltu.DM.01G004760, Soltu.DM.01G004770, Soltu.DM.01G004810, Soltu.DM.01G004850, Soltu.DM.01G004870, Soltu.DM.01G004890, Soltu.DM.01G004920, Soltu.DM.01G004960, Soltu.DM.01G005000, Soltu.DM.01G005010, Soltu.DM.01G005020, Soltu.DM.01G005030, Soltu.DM.01G005040,
Soltu.DM.01G005050, Soltu.DM.01G005090, Soltu.DM.01G005100, Soltu.DM.01G005110, Soltu.DM.01G005120, Soltu.DM.01G005140, Soltu.DM.01G005370, Soltu.DM.01G005380, Soltu.DM.01G005410, Soltu.DM.01G005420, Soltu.DM.01G005440, Soltu.DM.01G005540, Soltu.DM.01G005580, Soltu.DM.01G005600, Soltu.DM.01G005610, Soltu.DM.01G005620, Soltu.DM.01G005690, Soltu.DM.01G005700, Soltu.DM.01G005710, Soltu.DM.01G005720, Soltu.DM.01G005730, Soltu.DM.01G005740, Soltu.DM.01G005750, Soltu.DM.01G005760, Soltu.DM.01G005770,
Soltu.DM.01G005790, Soltu.DM.01G005830, Soltu.DM.01G005970, Soltu.DM.01G006020, Soltu.DM.01G006030, Soltu.DM.01G006040, Soltu.DM.01G006050, Soltu.DM.01G006060, Soltu.DM.01G006070, Soltu.DM.01G006080, Soltu.DM.01G006090, Soltu.DM.01G006100, Soltu.DM.01G006110, Soltu.DM.01G006120, Soltu.DM.01G006130, Soltu.DM.01G006140, Soltu.DM.01G006150, Soltu.DM.01G006170, Soltu.DM.01G006180, Soltu.DM.01G006190, Soltu.DM.01G006200, Soltu.DM.01G006230, Soltu.DM.01G006240, Soltu.DM.01G006250, Soltu.DM.01G006260,
Soltu.DM.01G006280, Soltu.DM.01G006290, Soltu.DM.01G006320, Soltu.DM.01G006360, Soltu.DM.01G006370, Soltu.DM.01G006430, Soltu.DM.01G006440, Soltu.DM.01G006450, Soltu.DM.01G006460, Soltu.DM.01G006470, Soltu.DM.01G006510, Soltu.DM.01G006520, Soltu.DM.01G006530, Soltu.DM.01G006570, Soltu.DM.01G006580, Soltu.DM.01G006600, Soltu.DM.01G006610, Soltu.DM.01G006620, Soltu.DM.01G006640, Soltu.DM.01G006650, Soltu.DM.01G006660, Soltu.DM.01G006670, Soltu.DM.01G006680, Soltu.DM.01G006690, Soltu.DM.01G006700,
Soltu.DM.01G006710, Soltu.DM.01G006720, Soltu.DM.01G006730, Soltu.DM.01G006740, Soltu.DM.01G006750, Soltu.DM.01G006760, Soltu.DM.01G006770, Soltu.DM.01G006800, Soltu.DM.01G006850, Soltu.DM.01G006860, Soltu.DM.01G006870, Soltu.DM.01G006880, Soltu.DM.01G006890, Soltu.DM.01G006900, Soltu.DM.01G006910, Soltu.DM.01G006920, Soltu.DM.01G006930, Soltu.DM.01G006960, Soltu.DM.01G006970, Soltu.DM.01G006980, Soltu.DM.01G007000, Soltu.DM.01G007010, Soltu.DM.01G007020, Soltu.DM.01G007050, Soltu.DM.01G007060,
Soltu.DM.01G007070, Soltu.DM.01G007130, Soltu.DM.01G007150, Soltu.DM.01G007160, Soltu.DM.01G007170, Soltu.DM.01G007180, Soltu.DM.01G007190, Soltu.DM.01G007210, Soltu.DM.01G007220, Soltu.DM.01G007230, Soltu.DM.01G007240, Soltu.DM.01G007270, Soltu.DM.01G007280, Soltu.DM.01G007290, Soltu.DM.01G007300, Soltu.DM.01G007310, Soltu.DM.01G007320, Soltu.DM.01G007330, Soltu.DM.01G007340, Soltu.DM.01G007350, Soltu.DM.01G007360, Soltu.DM.01G007380, Soltu.DM.01G007410, Soltu.DM.01G007420, Soltu.DM.01G007430,
Soltu.DM.01G007440, Soltu.DM.01G007450, Soltu.DM.01G007460, Soltu.DM.01G007470, Soltu.DM.01G007480, Soltu.DM.01G007510, Soltu.DM.01G007520, Soltu.DM.01G007540, Soltu.DM.01G007560, Soltu.DM.01G007600, Soltu.DM.01G007610, Soltu.DM.01G007620, Soltu.DM.01G007670, Soltu.DM.01G007680, Soltu.DM.01G007700, Soltu.DM.01G007710, Soltu.DM.01G007720, Soltu.DM.01G007740, Soltu.DM.01G007750, Soltu.DM.01G007780, Soltu.DM.01G007800, Soltu.DM.01G007930, Soltu.DM.01G007950, Soltu.DM.01G007960, Soltu.DM.01G007970,
Soltu.DM.01G007980, Soltu.DM.01G007990, Soltu.DM.01G008000, Soltu.DM.01G008010, Soltu.DM.01G008030, Soltu.DM.01G008040, Soltu.DM.01G008050, Soltu.DM.01G008060, Soltu.DM.01G008070, Soltu.DM.01G008080, Soltu.DM.01G008090, Soltu.DM.01G008100, Soltu.DM.01G008110, Soltu.DM.01G008120, Soltu.DM.01G008130, Soltu.DM.01G008140, Soltu.DM.01G008150, Soltu.DM.01G008190, Soltu.DM.01G008200, Soltu.DM.01G008210, Soltu.DM.01G008220, Soltu.DM.01G008230, Soltu.DM.01G008240, Soltu.DM.01G008250, Soltu.DM.01G008260,
Soltu.DM.01G008280, Soltu.DM.01G008350, Soltu.DM.01G008370, Soltu.DM.01G008380, Soltu.DM.01G008390, Soltu.DM.01G008400, Soltu.DM.01G008410, Soltu.DM.01G008420, Soltu.DM.01G008430, Soltu.DM.01G008440, Soltu.DM.01G008450, Soltu.DM.01G008460, Soltu.DM.01G008470, Soltu.DM.01G008500, Soltu.DM.01G008510, Soltu.DM.01G008520, Soltu.DM.01G008540, Soltu.DM.01G008550, Soltu.DM.01G008590, Soltu.DM.01G008600, Soltu.DM.01G008610, Soltu.DM.01G008620, Soltu.DM.01G008640, Soltu.DM.01G008740, Soltu.DM.01G008750,
Soltu.DM.01G008760, Soltu.DM.01G008770, Soltu.DM.01G008780, Soltu.DM.01G008790, Soltu.DM.01G008800, Soltu.DM.01G008810, Soltu.DM.01G008820, Soltu.DM.01G008830, Soltu.DM.01G008840, Soltu.DM.01G008850, Soltu.DM.01G008860, Soltu.DM.01G008870, Soltu.DM.01G008880, Soltu.DM.01G008890, Soltu.DM.01G008900, Soltu.DM.01G008990, Soltu.DM.01G009000, Soltu.DM.01G009040, Soltu.DM.01G009120, Soltu.DM.01G009160, Soltu.DM.01G009180, Soltu.DM.01G009190, Soltu.DM.01G009220, Soltu.DM.01G009230, Soltu.DM.01G009240,
Soltu.DM.01G009250, Soltu.DM.01G009260, Soltu.DM.01G009270, Soltu.DM.01G009340, Soltu.DM.01G009350, Soltu.DM.01G009370, Soltu.DM.01G009380, Soltu.DM.01G009400, Soltu.DM.01G009420, Soltu.DM.01G009590, Soltu.DM.01G009600, Soltu.DM.01G009610, Soltu.DM.01G009620, Soltu.DM.01G009630, Soltu.DM.01G009750, Soltu.DM.01G009860, Soltu.DM.01G009880, Soltu.DM.01G009890, Soltu.DM.01G009910, Soltu.DM.01G009920, Soltu.DM.01G009980, Soltu.DM.01G010000, Soltu.DM.01G010030, Soltu.DM.01G010040, Soltu.DM.01G010050,
Soltu.DM.01G010060, Soltu.DM.01G010070, Soltu.DM.01G010090, Soltu.DM.01G010110, Soltu.DM.01G010120, Soltu.DM.01G010130, Soltu.DM.01G010140, Soltu.DM.01G010150, Soltu.DM.01G010160, Soltu.DM.01G010170, Soltu.DM.01G010180, Soltu.DM.01G010190, Soltu.DM.01G010200, Soltu.DM.01G010210, Soltu.DM.01G010230, Soltu.DM.01G010270, Soltu.DM.01G010300, Soltu.DM.01G010320, Soltu.DM.01G010350, Soltu.DM.01G010370, Soltu.DM.01G010380, Soltu.DM.01G010390, Soltu.DM.01G010400, Soltu.DM.01G010410, Soltu.DM.01G010420,
Soltu.DM.01G010430, Soltu.DM.01G010440, Soltu.DM.01G010450, Soltu.DM.01G010460, Soltu.DM.01G010470, Soltu.DM.01G010490, Soltu.DM.01G010500, Soltu.DM.01G010510, Soltu.DM.01G010520, Soltu.DM.01G010530, Soltu.DM.01G010540, Soltu.DM.01G010550, Soltu.DM.01G010560, Soltu.DM.01G010580, Soltu.DM.01G010590, Soltu.DM.01G010600, Soltu.DM.01G010610, Soltu.DM.01G010620, Soltu.DM.01G010630, Soltu.DM.01G010640, Soltu.DM.01G010650, Soltu.DM.01G010660, Soltu.DM.01G010670, Soltu.DM.01G010680, Soltu.DM.01G010690,
Soltu.DM.01G010700, Soltu.DM.01G010710, Soltu.DM.01G010720, Soltu.DM.01G010730, Soltu.DM.01G010760, Soltu.DM.01G010770, Soltu.DM.01G010780, Soltu.DM.01G010790, Soltu.DM.01G010810, Soltu.DM.01G010820, Soltu.DM.01G010830, Soltu.DM.01G010890, Soltu.DM.01G010930, Soltu.DM.01G010940, Soltu.DM.01G010950, Soltu.DM.01G010960, Soltu.DM.01G010970, Soltu.DM.01G010980, Soltu.DM.01G010990, Soltu.DM.01G011000, Soltu.DM.01G011010, Soltu.DM.01G011050, Soltu.DM.01G011060, Soltu.DM.01G011130, Soltu.DM.01G011180,
Soltu.DM.01G011190, Soltu.DM.01G011200, Soltu.DM.01G011210, Soltu.DM.01G011220, Soltu.DM.01G011230, Soltu.DM.01G011240, Soltu.DM.01G011250, Soltu.DM.01G011260, Soltu.DM.01G011270, Soltu.DM.01G011280, Soltu.DM.01G011300, Soltu.DM.01G011320, Soltu.DM.01G011340, Soltu.DM.01G011350, Soltu.DM.01G011360, Soltu.DM.01G011370, Soltu.DM.01G011380, Soltu.DM.01G011390, Soltu.DM.01G011410, Soltu.DM.01G011420, Soltu.DM.01G011440, Soltu.DM.01G011460, Soltu.DM.01G011470, Soltu.DM.01G011480, Soltu.DM.01G011490,
Soltu.DM.01G011500, Soltu.DM.01G011510, Soltu.DM.01G011560, Soltu.DM.01G011580, Soltu.DM.01G011590, Soltu.DM.01G011600, Soltu.DM.01G011610, Soltu.DM.01G011620, Soltu.DM.01G011630, Soltu.DM.01G011640, Soltu.DM.01G011650, Soltu.DM.01G011660, Soltu.DM.01G011670, Soltu.DM.01G011680, Soltu.DM.01G011690, Soltu.DM.01G011700, Soltu.DM.01G011710, Soltu.DM.01G011720, Soltu.DM.01G011730, Soltu.DM.01G011740, Soltu.DM.01G011750, Soltu.DM.01G011780, Soltu.DM.01G011800, Soltu.DM.01G011810, Soltu.DM.01G011820,
Soltu.DM.01G011840, Soltu.DM.01G011850, Soltu.DM.01G011860, Soltu.DM.01G011870, Soltu.DM.01G011880, Soltu.DM.01G011890, Soltu.DM.01G011920, Soltu.DM.01G011930, Soltu.DM.01G011940, Soltu.DM.01G011950, Soltu.DM.01G011960, Soltu.DM.01G011970, Soltu.DM.01G011980, Soltu.DM.01G011990, Soltu.DM.01G012010, Soltu.DM.01G012020, Soltu.DM.01G012030, Soltu.DM.01G012040, Soltu.DM.01G012050, Soltu.DM.01G012070, Soltu.DM.01G012080, Soltu.DM.01G012090, Soltu.DM.01G012100, Soltu.DM.01G012110, Soltu.DM.01G012120,
Soltu.DM.01G012130, Soltu.DM.01G012140, Soltu.DM.01G012150, Soltu.DM.01G012160, Soltu.DM.01G012170, Soltu.DM.01G012180, Soltu.DM.01G012190, Soltu.DM.01G012200, Soltu.DM.01G012210, Soltu.DM.01G012240, Soltu.DM.01G012250, Soltu.DM.01G012260, Soltu.DM.01G012270, Soltu.DM.01G012280, Soltu.DM.01G012290, Soltu.DM.01G012300, Soltu.DM.01G012310, Soltu.DM.01G012320, Soltu.DM.01G012330, Soltu.DM.01G012340, Soltu.DM.01G012350, Soltu.DM.01G012360, Soltu.DM.01G012370, Soltu.DM.01G012380, Soltu.DM.01G012400,
Soltu.DM.01G012410, Soltu.DM.01G012420, Soltu.DM.01G012430, Soltu.DM.01G012440, Soltu.DM.01G012450, Soltu.DM.01G012460, Soltu.DM.01G012470, Soltu.DM.01G012480, Soltu.DM.01G012490, Soltu.DM.01G012500, Soltu.DM.01G012510, Soltu.DM.01G012520, Soltu.DM.01G012530, Soltu.DM.01G012540, Soltu.DM.01G012550, Soltu.DM.01G012570, Soltu.DM.01G012580, Soltu.DM.01G012590, Soltu.DM.01G012600, Soltu.DM.01G012610, Soltu.DM.01G012620, Soltu.DM.01G012630, Soltu.DM.01G012640, Soltu.DM.01G012650, Soltu.DM.01G012660,
Soltu.DM.01G012670, Soltu.DM.01G012680, Soltu.DM.01G012690, Soltu.DM.01G012700, Soltu.DM.01G012710, Soltu.DM.01G012730, Soltu.DM.01G012740, Soltu.DM.01G012750, Soltu.DM.01G012760, Soltu.DM.01G012770, Soltu.DM.01G012780, Soltu.DM.01G012790, Soltu.DM.01G012800, Soltu.DM.01G012810, Soltu.DM.01G012840, Soltu.DM.01G012850, Soltu.DM.01G012860, Soltu.DM.01G012870, Soltu.DM.01G012880, Soltu.DM.01G012890, Soltu.DM.01G012900, Soltu.DM.01G012910, Soltu.DM.01G012920, Soltu.DM.01G012930, Soltu.DM.01G012940,
Soltu.DM.01G012950, Soltu.DM.01G012960, Soltu.DM.01G012970, Soltu.DM.01G012980, Soltu.DM.01G012990, Soltu.DM.01G013000, Soltu.DM.01G013010, Soltu.DM.01G013020, Soltu.DM.01G013030, Soltu.DM.01G013050, Soltu.DM.01G013060, Soltu.DM.01G013090, Soltu.DM.01G013100, Soltu.DM.01G013110, Soltu.DM.01G013120, Soltu.DM.01G013130, Soltu.DM.01G013140, Soltu.DM.01G013150, Soltu.DM.01G013160, Soltu.DM.01G013170, Soltu.DM.01G013180, Soltu.DM.01G013190, Soltu.DM.01G013200, Soltu.DM.01G013210, Soltu.DM.01G013220,
Soltu.DM.01G013230, Soltu.DM.01G013240, Soltu.DM.01G013250, Soltu.DM.01G013260, Soltu.DM.01G013270, Soltu.DM.01G013280, Soltu.DM.01G013300, Soltu.DM.01G013310, Soltu.DM.01G013320, Soltu.DM.01G013330, Soltu.DM.01G013340, Soltu.DM.01G013350, Soltu.DM.01G013360, Soltu.DM.01G013370, Soltu.DM.01G013380, Soltu.DM.01G013390, Soltu.DM.01G013420, Soltu.DM.01G013430, Soltu.DM.01G013450, Soltu.DM.01G013470, Soltu.DM.01G013480, Soltu.DM.01G013490, Soltu.DM.01G013500, Soltu.DM.01G013510, Soltu.DM.01G013520,
Soltu.DM.01G013530, Soltu.DM.01G013560, Soltu.DM.01G013570, Soltu.DM.01G013580, Soltu.DM.01G013590, Soltu.DM.01G013600, Soltu.DM.01G013620, Soltu.DM.01G013630, Soltu.DM.01G013640, Soltu.DM.01G013650, Soltu.DM.01G013690, Soltu.DM.01G013700, Soltu.DM.01G013720, Soltu.DM.01G013730, Soltu.DM.01G013740, Soltu.DM.01G013750, Soltu.DM.01G013770, Soltu.DM.01G013780, Soltu.DM.01G013810, Soltu.DM.01G013820, Soltu.DM.01G013830, Soltu.DM.01G013840, Soltu.DM.01G013850, Soltu.DM.01G013860, Soltu.DM.01G013880,
Soltu.DM.01G013900, Soltu.DM.01G013910, Soltu.DM.01G013920, Soltu.DM.01G013930, Soltu.DM.01G013970, Soltu.DM.01G013990, Soltu.DM.01G014010, Soltu.DM.01G014020, Soltu.DM.01G014030, Soltu.DM.01G014040, Soltu.DM.01G014050, Soltu.DM.01G014060, Soltu.DM.01G014070, Soltu.DM.01G014080, Soltu.DM.01G014090, Soltu.DM.01G014100, Soltu.DM.01G014110, Soltu.DM.01G014120, Soltu.DM.01G014130, Soltu.DM.01G014140, Soltu.DM.01G014150, Soltu.DM.01G014160, Soltu.DM.01G014170, Soltu.DM.01G014180, Soltu.DM.01G014190,
Soltu.DM.01G014200, Soltu.DM.01G014210, Soltu.DM.01G014220, Soltu.DM.01G014240, Soltu.DM.01G014270, Soltu.DM.01G014280, Soltu.DM.01G014300, Soltu.DM.01G014310, Soltu.DM.01G014320, Soltu.DM.01G014330, Soltu.DM.01G014350, Soltu.DM.01G014360, Soltu.DM.01G014370, Soltu.DM.01G014380, Soltu.DM.01G014390, Soltu.DM.01G014400, Soltu.DM.01G014470, Soltu.DM.01G014480, Soltu.DM.01G014490, Soltu.DM.01G014500, Soltu.DM.01G014520, Soltu.DM.01G014530, Soltu.DM.01G014540, Soltu.DM.01G014550, Soltu.DM.01G014560,
Soltu.DM.01G014570, Soltu.DM.01G014580, Soltu.DM.01G014640, Soltu.DM.01G014650, Soltu.DM.01G014680, Soltu.DM.01G014690, Soltu.DM.01G014700, Soltu.DM.01G014710, Soltu.DM.01G014720, Soltu.DM.01G014750, Soltu.DM.01G014760, Soltu.DM.01G014770, Soltu.DM.01G014780, Soltu.DM.01G014790, Soltu.DM.01G014800, Soltu.DM.01G014810, Soltu.DM.01G014820, Soltu.DM.01G014830, Soltu.DM.01G014840, Soltu.DM.01G014850, Soltu.DM.01G014860, Soltu.DM.01G014870, Soltu.DM.01G014880, Soltu.DM.01G014890, Soltu.DM.01G014900,
Soltu.DM.01G014910, Soltu.DM.01G014920, Soltu.DM.01G014930, Soltu.DM.01G014940, Soltu.DM.01G014980, Soltu.DM.01G014990, Soltu.DM.01G015000, Soltu.DM.01G015010, Soltu.DM.01G015020, Soltu.DM.01G015030, Soltu.DM.01G015040, Soltu.DM.01G015050, Soltu.DM.01G015060, Soltu.DM.01G015080, Soltu.DM.01G015100, Soltu.DM.01G015120, Soltu.DM.01G015130, Soltu.DM.01G015140, Soltu.DM.01G015150, Soltu.DM.01G015160, Soltu.DM.01G015170, Soltu.DM.01G015180, Soltu.DM.01G015200, Soltu.DM.01G015210, Soltu.DM.01G015220,
Soltu.DM.01G015250, Soltu.DM.01G015260, Soltu.DM.01G015270, Soltu.DM.01G015280, Soltu.DM.01G015290, Soltu.DM.01G015300, Soltu.DM.01G015310, Soltu.DM.01G015320, Soltu.DM.01G015330, Soltu.DM.01G015340, Soltu.DM.01G015350, Soltu.DM.01G015360, Soltu.DM.01G015370, Soltu.DM.01G015380, Soltu.DM.01G015390, Soltu.DM.01G015400, Soltu.DM.01G015410, Soltu.DM.01G015440, Soltu.DM.01G015450, Soltu.DM.01G015460, Soltu.DM.01G015470, Soltu.DM.01G015480, Soltu.DM.01G015490, Soltu.DM.01G015500, Soltu.DM.01G015520,
Soltu.DM.01G015530, Soltu.DM.01G015540, Soltu.DM.01G015550, Soltu.DM.01G015560, Soltu.DM.01G015570, Soltu.DM.01G015580, Soltu.DM.01G015590, Soltu.DM.01G015600, Soltu.DM.01G015610, Soltu.DM.01G015620, Soltu.DM.01G015630, Soltu.DM.01G015640, Soltu.DM.01G015650, Soltu.DM.01G015660, Soltu.DM.01G015670, Soltu.DM.01G015680, Soltu.DM.01G015690, Soltu.DM.01G015700, Soltu.DM.01G015710, Soltu.DM.01G015720, Soltu.DM.01G015730, Soltu.DM.01G015740, Soltu.DM.01G015750, Soltu.DM.01G015760, Soltu.DM.01G015770,
Soltu.DM.01G015780, Soltu.DM.01G015790, Soltu.DM.01G015800, Soltu.DM.01G015810, Soltu.DM.01G015820, Soltu.DM.01G015830, Soltu.DM.01G015850, Soltu.DM.01G015860, Soltu.DM.01G015870, Soltu.DM.01G015880, Soltu.DM.01G015890, Soltu.DM.01G015910, Soltu.DM.01G015940, Soltu.DM.01G015950, Soltu.DM.01G015960, Soltu.DM.01G015970, Soltu.DM.01G015990, Soltu.DM.01G016000, Soltu.DM.01G016010, Soltu.DM.01G016020, Soltu.DM.01G016030, Soltu.DM.01G016040, Soltu.DM.01G016050, Soltu.DM.01G016060, Soltu.DM.01G016070,
Soltu.DM.01G016080, Soltu.DM.01G016090, Soltu.DM.01G016100, Soltu.DM.01G016110, Soltu.DM.01G016120, Soltu.DM.01G016130, Soltu.DM.01G016140, Soltu.DM.01G016150, Soltu.DM.01G016160, Soltu.DM.01G016170, Soltu.DM.01G016180, Soltu.DM.01G016190, Soltu.DM.01G016200, Soltu.DM.01G016210, Soltu.DM.01G016220, Soltu.DM.01G016230, Soltu.DM.01G016240, Soltu.DM.01G016250, Soltu.DM.01G016260, Soltu.DM.01G016270, Soltu.DM.01G016280, Soltu.DM.01G016290, Soltu.DM.01G016300, Soltu.DM.01G016320, Soltu.DM.01G016330,
Soltu.DM.01G016340, Soltu.DM.01G016350, Soltu.DM.01G016360, Soltu.DM.01G016370, Soltu.DM.01G016380, Soltu.DM.01G016390, Soltu.DM.01G016400, Soltu.DM.01G016410, Soltu.DM.01G016420, Soltu.DM.01G016430, Soltu.DM.01G016440, Soltu.DM.01G016450, Soltu.DM.01G016460, Soltu.DM.01G016470, Soltu.DM.01G016480, Soltu.DM.01G016500, Soltu.DM.01G016510, Soltu.DM.01G016520, Soltu.DM.01G016530, Soltu.DM.01G016540, Soltu.DM.01G016550, Soltu.DM.01G016560, Soltu.DM.01G016570, Soltu.DM.01G016580, Soltu.DM.01G016590,
Soltu.DM.01G016600, Soltu.DM.01G016610, Soltu.DM.01G016620, Soltu.DM.01G016630, Soltu.DM.01G016640, Soltu.DM.01G016650, Soltu.DM.01G016660, Soltu.DM.01G016670, Soltu.DM.01G016700, Soltu.DM.01G016710, Soltu.DM.01G016720, Soltu.DM.01G016740, Soltu.DM.01G016760, Soltu.DM.01G016770, Soltu.DM.01G016800, Soltu.DM.01G016810, Soltu.DM.01G016820, Soltu.DM.01G016830, Soltu.DM.01G016840, Soltu.DM.01G016850, Soltu.DM.01G016860, Soltu.DM.01G016870, Soltu.DM.01G016880, Soltu.DM.01G016890, Soltu.DM.01G016920,
Soltu.DM.01G016930, Soltu.DM.01G016940, Soltu.DM.01G016950, Soltu.DM.01G016960, Soltu.DM.01G016970, Soltu.DM.01G016980, Soltu.DM.01G016990, Soltu.DM.01G017000, Soltu.DM.01G017010, Soltu.DM.01G017020, Soltu.DM.01G017030, Soltu.DM.01G017050, Soltu.DM.01G017060, Soltu.DM.01G017070, Soltu.DM.01G017080, Soltu.DM.01G017090, Soltu.DM.01G017100, Soltu.DM.01G017110, Soltu.DM.01G017120, Soltu.DM.01G017130, Soltu.DM.01G017140, Soltu.DM.01G017150, Soltu.DM.01G017160, Soltu.DM.01G017180, Soltu.DM.01G017190,
Soltu.DM.01G017200, Soltu.DM.01G017220, Soltu.DM.01G017230, Soltu.DM.01G017250, Soltu.DM.01G017260, Soltu.DM.01G017270, Soltu.DM.01G017280, Soltu.DM.01G017300, Soltu.DM.01G017310, Soltu.DM.01G017320, Soltu.DM.01G017330, Soltu.DM.01G017340, Soltu.DM.01G017350, Soltu.DM.01G017360, Soltu.DM.01G017370, Soltu.DM.01G017380, Soltu.DM.01G017390, Soltu.DM.01G017410, Soltu.DM.01G017420, Soltu.DM.01G017430, Soltu.DM.01G017450, Soltu.DM.01G017460, Soltu.DM.01G017470, Soltu.DM.01G017480, Soltu.DM.01G017490,
Soltu.DM.01G017500, Soltu.DM.01G017510, Soltu.DM.01G017520, Soltu.DM.01G017540, Soltu.DM.01G017550, Soltu.DM.01G017560, Soltu.DM.01G017570, Soltu.DM.01G017580, Soltu.DM.01G017590, Soltu.DM.01G017600, Soltu.DM.01G017620, Soltu.DM.01G017640, Soltu.DM.01G017650, Soltu.DM.01G017670, Soltu.DM.01G017700, Soltu.DM.01G017710, Soltu.DM.01G017720, Soltu.DM.01G017730, Soltu.DM.01G017740, Soltu.DM.01G017750, Soltu.DM.01G017760, Soltu.DM.01G017770, Soltu.DM.01G017780, Soltu.DM.01G017790, Soltu.DM.01G017800,
Soltu.DM.01G017810, Soltu.DM.01G017820, Soltu.DM.01G017840, Soltu.DM.01G017850, Soltu.DM.01G017860, Soltu.DM.01G017870, Soltu.DM.01G017880, Soltu.DM.01G017890, Soltu.DM.01G017900, Soltu.DM.01G017910, Soltu.DM.01G017920, Soltu.DM.01G017930, Soltu.DM.01G017960, Soltu.DM.01G017970, Soltu.DM.01G017990, Soltu.DM.01G018000, Soltu.DM.01G018010, Soltu.DM.01G018020, Soltu.DM.01G018030, Soltu.DM.01G018040, Soltu.DM.01G018050, Soltu.DM.01G018060, Soltu.DM.01G018070, Soltu.DM.01G018080, Soltu.DM.01G018100,
Soltu.DM.01G018110, Soltu.DM.01G018120, Soltu.DM.01G018130, Soltu.DM.01G018140, Soltu.DM.01G018150, Soltu.DM.01G018160, Soltu.DM.01G018170, Soltu.DM.01G018180, Soltu.DM.01G018190, Soltu.DM.01G018200, Soltu.DM.01G018230, Soltu.DM.01G018240, Soltu.DM.01G018250, Soltu.DM.01G018260, Soltu.DM.01G018270, Soltu.DM.01G018280, Soltu.DM.01G018290, Soltu.DM.01G018310, Soltu.DM.01G018320, Soltu.DM.01G018330, Soltu.DM.01G018350, Soltu.DM.01G018360, Soltu.DM.01G018370, Soltu.DM.01G018390, Soltu.DM.01G018400,
Soltu.DM.01G018410, Soltu.DM.01G018430, Soltu.DM.01G018450, Soltu.DM.01G018460, Soltu.DM.01G018480, Soltu.DM.01G018490, Soltu.DM.01G018500, Soltu.DM.01G018510, Soltu.DM.01G018530, Soltu.DM.01G018540, Soltu.DM.01G018550, Soltu.DM.01G018560, Soltu.DM.01G018570, Soltu.DM.01G018580, Soltu.DM.01G018590, Soltu.DM.01G018610, Soltu.DM.01G018620, Soltu.DM.01G018630, Soltu.DM.01G018640, Soltu.DM.01G018660, Soltu.DM.01G018670, Soltu.DM.01G018700, Soltu.DM.01G018710, Soltu.DM.01G018720, Soltu.DM.01G018730,
Soltu.DM.01G018760, Soltu.DM.01G018810, Soltu.DM.01G018820, Soltu.DM.01G018830, Soltu.DM.01G018840, Soltu.DM.01G018860, Soltu.DM.01G018880, Soltu.DM.01G018890, Soltu.DM.01G018900, Soltu.DM.01G018910, Soltu.DM.01G018950, Soltu.DM.01G018960, Soltu.DM.01G018970, Soltu.DM.01G018980, Soltu.DM.01G018990, Soltu.DM.01G019010, Soltu.DM.01G019040, Soltu.DM.01G019060, Soltu.DM.01G019070, Soltu.DM.01G019130, Soltu.DM.01G019150, Soltu.DM.01G019160, Soltu.DM.01G019180, Soltu.DM.01G019190, Soltu.DM.01G019210,
Soltu.DM.01G019220, Soltu.DM.01G019230, Soltu.DM.01G019240, Soltu.DM.01G019250, Soltu.DM.01G019260, Soltu.DM.01G019270, Soltu.DM.01G019280, Soltu.DM.01G019290, Soltu.DM.01G019300, Soltu.DM.01G019310, Soltu.DM.01G019320, Soltu.DM.01G019330, Soltu.DM.01G019340, Soltu.DM.01G019350, Soltu.DM.01G019360, Soltu.DM.01G019370, Soltu.DM.01G019380, Soltu.DM.01G019400, Soltu.DM.01G019410, Soltu.DM.01G019420, Soltu.DM.01G019430, Soltu.DM.01G019450, Soltu.DM.01G019460, Soltu.DM.01G019470, Soltu.DM.01G019480,
Soltu.DM.01G019490, Soltu.DM.01G019530, Soltu.DM.01G019540, Soltu.DM.01G019560, Soltu.DM.01G019570, Soltu.DM.01G019600, Soltu.DM.01G019610, Soltu.DM.01G019620, Soltu.DM.01G019640, Soltu.DM.01G019650, Soltu.DM.01G019660, Soltu.DM.01G019670, Soltu.DM.01G019680, Soltu.DM.01G019690, Soltu.DM.01G019700, Soltu.DM.01G019710, Soltu.DM.01G019740, Soltu.DM.01G019760, Soltu.DM.01G019770, Soltu.DM.01G019780, Soltu.DM.01G019790, Soltu.DM.01G019840, Soltu.DM.01G019870, Soltu.DM.01G019880, Soltu.DM.01G019890,
Soltu.DM.01G019920, Soltu.DM.01G019930, Soltu.DM.01G019970, Soltu.DM.01G019980, Soltu.DM.01G020000, Soltu.DM.01G020010, Soltu.DM.01G020030, Soltu.DM.01G020060, Soltu.DM.01G020070, Soltu.DM.01G020080, Soltu.DM.01G020090, Soltu.DM.01G020100, Soltu.DM.01G020110, Soltu.DM.01G020120, Soltu.DM.01G020130, Soltu.DM.01G020140, Soltu.DM.01G020160, Soltu.DM.01G020190, Soltu.DM.01G020200, Soltu.DM.01G020220, Soltu.DM.01G020230, Soltu.DM.01G020240, Soltu.DM.01G020250, Soltu.DM.01G020270, Soltu.DM.01G020290,
Soltu.DM.01G020320, Soltu.DM.01G020340, Soltu.DM.01G020350, Soltu.DM.01G020360, Soltu.DM.01G020390, Soltu.DM.01G020400, Soltu.DM.01G020410, Soltu.DM.01G020420, Soltu.DM.01G020430, Soltu.DM.01G020440, Soltu.DM.01G020450, Soltu.DM.01G020490, Soltu.DM.01G020500, Soltu.DM.01G020510, Soltu.DM.01G020520, Soltu.DM.01G020530, Soltu.DM.01G020540, Soltu.DM.01G020550, Soltu.DM.01G020560, Soltu.DM.01G020570, Soltu.DM.01G020580, Soltu.DM.01G020590, Soltu.DM.01G020600, Soltu.DM.01G020610, Soltu.DM.01G020630,
Soltu.DM.01G020640, Soltu.DM.01G020650, Soltu.DM.01G020670, Soltu.DM.01G020680, Soltu.DM.01G020690, Soltu.DM.01G020700, Soltu.DM.01G020720, Soltu.DM.01G020730, Soltu.DM.01G020740, Soltu.DM.01G020760, Soltu.DM.01G020770, Soltu.DM.01G020780, Soltu.DM.01G020790, Soltu.DM.01G020800, Soltu.DM.01G020810, Soltu.DM.01G020820, Soltu.DM.01G020830, Soltu.DM.01G020850, Soltu.DM.01G020860, Soltu.DM.01G020870, Soltu.DM.01G020880, Soltu.DM.01G020910, Soltu.DM.01G020920, Soltu.DM.01G020930, Soltu.DM.01G020940,
Soltu.DM.01G020950, Soltu.DM.01G020980, Soltu.DM.01G021000, Soltu.DM.01G021010, Soltu.DM.01G021020, Soltu.DM.01G021030, Soltu.DM.01G021040, Soltu.DM.01G021060, Soltu.DM.01G021070, Soltu.DM.01G021080, Soltu.DM.01G021090, Soltu.DM.01G021100, Soltu.DM.01G021110, Soltu.DM.01G021130, Soltu.DM.01G021140, Soltu.DM.01G021150, Soltu.DM.01G021160, Soltu.DM.01G021170, Soltu.DM.01G021180, Soltu.DM.01G021190, Soltu.DM.01G021200, Soltu.DM.01G021210, Soltu.DM.01G021220, Soltu.DM.01G021230, Soltu.DM.01G021240,
Soltu.DM.01G021250, Soltu.DM.01G021270, Soltu.DM.01G021280, Soltu.DM.01G021290, Soltu.DM.01G021300, Soltu.DM.01G021310, Soltu.DM.01G021320, Soltu.DM.01G021330, Soltu.DM.01G021340, Soltu.DM.01G021350, Soltu.DM.01G021360, Soltu.DM.01G021370, Soltu.DM.01G021420, Soltu.DM.01G021440, Soltu.DM.01G021460, Soltu.DM.01G021520, Soltu.DM.01G021530, Soltu.DM.01G021540, Soltu.DM.01G021560, Soltu.DM.01G021590, Soltu.DM.01G021600, Soltu.DM.01G021610, Soltu.DM.01G021630, Soltu.DM.01G021640, Soltu.DM.01G021650,
Soltu.DM.01G021660, Soltu.DM.01G021670, Soltu.DM.01G021680, Soltu.DM.01G021710, Soltu.DM.01G021740, Soltu.DM.01G021750, Soltu.DM.01G021760, Soltu.DM.01G021770, Soltu.DM.01G021790, Soltu.DM.01G021800, Soltu.DM.01G021810, Soltu.DM.01G021830, Soltu.DM.01G021870, Soltu.DM.01G021880, Soltu.DM.01G021890, Soltu.DM.01G021900, Soltu.DM.01G021910, Soltu.DM.01G021940, Soltu.DM.01G021950, Soltu.DM.01G021960, Soltu.DM.01G021980, Soltu.DM.01G021990, Soltu.DM.01G022010, Soltu.DM.01G022020, Soltu.DM.01G022070,
Soltu.DM.01G022090, Soltu.DM.01G022110, Soltu.DM.01G022130, Soltu.DM.01G022140, Soltu.DM.01G022160, Soltu.DM.01G022170, Soltu.DM.01G022180, Soltu.DM.01G022200, Soltu.DM.01G022210, Soltu.DM.01G022220, Soltu.DM.01G022230, Soltu.DM.01G022270, Soltu.DM.01G022280, Soltu.DM.01G022340, Soltu.DM.01G022350, Soltu.DM.01G022370, Soltu.DM.01G022420, Soltu.DM.01G022430, Soltu.DM.01G022470, Soltu.DM.01G022480, Soltu.DM.01G022490, Soltu.DM.01G022500, Soltu.DM.01G022520, Soltu.DM.01G022540, Soltu.DM.01G022560,
Soltu.DM.01G022590, Soltu.DM.01G022610, Soltu.DM.01G022620, Soltu.DM.01G022670, Soltu.DM.01G022680, Soltu.DM.01G022700, Soltu.DM.01G022710, Soltu.DM.01G022720, Soltu.DM.01G022730, Soltu.DM.01G022740, Soltu.DM.01G022750, Soltu.DM.01G022760, Soltu.DM.01G022820, Soltu.DM.01G022830, Soltu.DM.01G022870, Soltu.DM.01G022950, Soltu.DM.01G022960, Soltu.DM.01G022970, Soltu.DM.01G022980, Soltu.DM.01G022990, Soltu.DM.01G023030, Soltu.DM.01G023050, Soltu.DM.01G023060, Soltu.DM.01G023080, Soltu.DM.01G023090,
Soltu.DM.01G023100, Soltu.DM.01G023120, Soltu.DM.01G023130, Soltu.DM.01G023170, Soltu.DM.01G023190, Soltu.DM.01G023200, Soltu.DM.01G023210, Soltu.DM.01G023220, Soltu.DM.01G023230, Soltu.DM.01G023240, Soltu.DM.01G023250, Soltu.DM.01G023260, Soltu.DM.01G023270, Soltu.DM.01G023280, Soltu.DM.01G023340, Soltu.DM.01G023370, Soltu.DM.01G023380, Soltu.DM.01G023400, Soltu.DM.01G023420, Soltu.DM.01G023490, Soltu.DM.01G023500, Soltu.DM.01G023510, Soltu.DM.01G023520, Soltu.DM.01G023540, Soltu.DM.01G023550,
Soltu.DM.01G023570, Soltu.DM.01G023580, Soltu.DM.01G023590, Soltu.DM.01G023610, Soltu.DM.01G023640, Soltu.DM.01G023660, Soltu.DM.01G023670, Soltu.DM.01G023680, Soltu.DM.01G023690, Soltu.DM.01G023700, Soltu.DM.01G023740, Soltu.DM.01G023750, Soltu.DM.01G023780, Soltu.DM.01G023790, Soltu.DM.01G023800, Soltu.DM.01G023830, Soltu.DM.01G023840, Soltu.DM.01G023850, Soltu.DM.01G023890, Soltu.DM.01G023930, Soltu.DM.01G023940, Soltu.DM.01G023950, Soltu.DM.01G023960, Soltu.DM.01G023970, Soltu.DM.01G023980,
Soltu.DM.01G023990, Soltu.DM.01G024000, Soltu.DM.01G024020, Soltu.DM.01G024040, Soltu.DM.01G024090, Soltu.DM.01G024130, Soltu.DM.01G024210, Soltu.DM.01G024230, Soltu.DM.01G024250, Soltu.DM.01G024270, Soltu.DM.01G024300, Soltu.DM.01G024310, Soltu.DM.01G024320, Soltu.DM.01G024330, Soltu.DM.01G024350, Soltu.DM.01G024360, Soltu.DM.01G024390, Soltu.DM.01G024410, Soltu.DM.01G024430, Soltu.DM.01G024450, Soltu.DM.01G024460, Soltu.DM.01G024490, Soltu.DM.01G024510, Soltu.DM.01G024530, Soltu.DM.01G024560,
Soltu.DM.01G024570, Soltu.DM.01G024580, Soltu.DM.01G024610, Soltu.DM.01G024620, Soltu.DM.01G024630, Soltu.DM.01G024640, Soltu.DM.01G024650, Soltu.DM.01G024660, Soltu.DM.01G024700, Soltu.DM.01G024720, Soltu.DM.01G024740, Soltu.DM.01G024750, Soltu.DM.01G024800, Soltu.DM.01G024830, Soltu.DM.01G024840, Soltu.DM.01G024870, Soltu.DM.01G024890, Soltu.DM.01G024910, Soltu.DM.01G024920, Soltu.DM.01G024930, Soltu.DM.01G025000, Soltu.DM.01G025020, Soltu.DM.01G025030, Soltu.DM.01G025040, Soltu.DM.01G025050,
Soltu.DM.01G025060, Soltu.DM.01G025070, Soltu.DM.01G025090, Soltu.DM.01G025120, Soltu.DM.01G025140, Soltu.DM.01G025180, Soltu.DM.01G025190, Soltu.DM.01G025200, Soltu.DM.01G025280, Soltu.DM.01G025290, Soltu.DM.01G025300, Soltu.DM.01G025310, Soltu.DM.01G025320, Soltu.DM.01G025340, Soltu.DM.01G025350, Soltu.DM.01G025360, Soltu.DM.01G025370, Soltu.DM.01G025410, Soltu.DM.01G025430, Soltu.DM.01G025450, Soltu.DM.01G025460, Soltu.DM.01G025490, Soltu.DM.01G025510, Soltu.DM.01G025580, Soltu.DM.01G025610,
Soltu.DM.01G025620, Soltu.DM.01G025630, Soltu.DM.01G025640, Soltu.DM.01G025650, Soltu.DM.01G025660, Soltu.DM.01G025670, Soltu.DM.01G025680, Soltu.DM.01G025700, Soltu.DM.01G025730, Soltu.DM.01G025750, Soltu.DM.01G025790, Soltu.DM.01G025800, Soltu.DM.01G025810, Soltu.DM.01G025850, Soltu.DM.01G025860, Soltu.DM.01G025870, Soltu.DM.01G025880, Soltu.DM.01G025890, Soltu.DM.01G025900, Soltu.DM.01G025910, Soltu.DM.01G025920, Soltu.DM.01G025930, Soltu.DM.01G025940, Soltu.DM.01G025950, Soltu.DM.01G025970,
Soltu.DM.01G026010, Soltu.DM.01G026080, Soltu.DM.01G026100, Soltu.DM.01G026140, Soltu.DM.01G026150, Soltu.DM.01G026180, Soltu.DM.01G026210, Soltu.DM.01G026220, Soltu.DM.01G026230, Soltu.DM.01G026260, Soltu.DM.01G026270, Soltu.DM.01G026280, Soltu.DM.01G026290, Soltu.DM.01G026300, Soltu.DM.01G026310, Soltu.DM.01G026320, Soltu.DM.01G026330, Soltu.DM.01G026340, Soltu.DM.01G026350, Soltu.DM.01G026360, Soltu.DM.01G026380, Soltu.DM.01G026390, Soltu.DM.01G026400, Soltu.DM.01G026410, Soltu.DM.01G026420

MapMan bin: not assigned
Identifier: 35
Child terms with annotated genes: not assigned > not annotated (37443)
